GDP-L-fucose biosynthesis via de novo pathway in Parasitella parasitica

Class: Nucleotide-sugar biosynthesis. Proteins placed by automatic annotation (unreviewed entries).

Other members. Genes: PARPA_05835.1 scaffold 20154 (A0A0B7N942)
